One subsystem of 1823756.4 (emmamglass/ProbioticsAndWomensHealth), a genome-scale metabolic model of Peptidiphaga gingivicola: 3 reactions and 1 gene.
The model file names no subsystems; reactions are grouped by the subsystem or pathway that their identifiers have in BiGG, VMH, KEGG or MetaCyc, so a group may be only a fragment of its pathway.
Gene identifiers with a prefix, such as meti:DK427_18055, appear to be sequence matches in KEGG and can belong to other species.

- NADPH + H+ + Geranylgeranyl diphosphate ⇌ Dihydrogeranylgeranyl diphosphate + NADP in the cytosol. RXN-7658 (EC 1.3.1.-), encoded by meti:DK427_18055.
- NADPH + H+ + Dihydrogeranylgeranyl diphosphate ⇌ NADP + Tetrahydrogeranylgeranyl diphosphate in the cytosol. RXN-7659 (EC 1.3.1.-), encoded by meti:DK427_18055.
- Tetrahydrogeranylgeranyl diphosphate + NADPH + H+ ⇌ NADP + Phytyl diphosphate in the cytosol. RXN-7660 (EC 1.3.1.-), encoded by meti:DK427_18055.

Subsystem: phytyl diphosphate biosynthesis